EMBL GEMs Wenxinia marina DSM 24838: Inorganic Ion Transport and Metabolism
Organism: Wenxinia marina DSM 24838
32 reactions and 35 genes.
The model file names no subsystems; reactions are grouped by the subsystem or pathway that their identifiers have in BiGG, VMH, KEGG or MetaCyc, so a group may be only a fragment of its pathway.

reaction | equation | compartment | EC | gene rule | PMID
CAt6pp: Calcium / sodium antiporter (1:1) | Calcium [cytosol] + Sodium [periplasm] ⇌ Sodium [cytosol] + Calcium [periplasm] | several | - | WP_018301640.1 or WP_018302153.1 or WP_018304065.1 | -
CLt3_2pp: Chloride transport out via proton antiport (2:1) (periplasm) | H+ [cytosol] + 2 Chloride [periplasm] → 2 Chloride [cytosol] + H+ [periplasm] | several | - | WP_018303915.1 | -
FE3abcpp: Iron (III) transport via ABC system (periplasm to cytoplasm) | ATP [cytosol] + H2O [cytosol] + Fe3+ [periplasm] → ADP [cytosol] + Fe3+ [cytosol] + H+ [cytosol] + Phosphate [cytosol] | several | 3.6.3.30 | WP_018302091.1 and WP_018302997.1 and WP_081617023.1 | -
FEENTERabcpp: Fe-enterobactin transport via ABC system (periplasm) | ATP [cytosol] + H2O [cytosol] + Fe-enterobactin [periplasm] → ADP [cytosol] + Fe-enterobactin [cytosol] + H+ [cytosol] + Phosphate [cytosol] | several | 3.6.3.34 | - | -
FEENTERR1: Fe-enterobactin reduction (Fe(III)-unloading) | FADH2 + 2 Fe-enterobactin → 2 Enterochelin + FAD + 2 Fe2+ + 2 H+ | cytosol | - | - | -
FE2t3pp: Iron (Fe+2) transport out via proton antiport (periplasm) | Fe2+ [cytosol] + H+ [periplasm] → H+ [cytosol] + Fe2+ [periplasm] | several | - | WP_018304696.1 | -
FE2tpp: Iron (+2) transport in via permease (no H+) | Fe2+ [periplasm] → Fe2+ [cytosol] | several | - | WP_018301978.1 or WP_018303607.1 | -
FEENTERtex: Enterochelin transport (secretion periplasm) | Enterochelin [periplasm] + H+ [periplasm] → H+ [cytosol] + Enterochelin [extracellular space] | several | - | WP_026198438.1 | -
MG2uabcpp: Magnesium (Mg+2) ABC transporter (ubtake, periplasm) | ATP [cytosol] + H2O [cytosol] + Magnesium [periplasm] → ADP [cytosol] + H+ [cytosol] + Magnesium [cytosol] + Phosphate [cytosol] | several | 3.6.3.2 | WP_018301767.1 or WP_018302495.1 | -
MOBDabcpp: Molybdate transport via ABC system (periplasm) | ATP [cytosol] + H2O [cytosol] + Molybdate [periplasm] → ADP [cytosol] + H+ [cytosol] + Molybdate [cytosol] + Phosphate [cytosol] | several | 3.6.3.29 | WP_018304285.1 and WP_018304286.1 and WP_018304287.1 | -
NAt3_2pp: Sodium proton antiporter (H:NA is 2) (periplasm) | Sodium [cytosol] + 2 H+ [periplasm] → 2 H+ [cytosol] + Sodium [periplasm] | several | - | WP_018303822.1 or WP_018304192.1 | -
NAt3pp: Sodium transport out via proton antiport (cytoplasm to periplasm) | Sodium [cytosol] + H+ [periplasm] → H+ [cytosol] + Sodium [periplasm] | several | - | WP_018301314.1 or WP_018302071.1 or WP_018303478.1 or WP_026198519.1 | -
NH4tpp: Ammonia reversible transport (periplasm) | Ammonium [periplasm] ⇌ Ammonium [cytosol] | several | - | none (spontaneous) | -
NI2t3pp: Nickle (Ni+2) transport out via proton antiport (periplasm) | Nickel [cytosol] + H+ [periplasm] → H+ [cytosol] + Nickel [periplasm] | several | - | WP_018304696.1 | -
SALCHS4FEabcpp: Salmochelin S4 Fe III transport via ABC system periplasm | ATP [cytosol] + H2O [cytosol] + Salmochelin-S4-Fe-III [periplasm] → ADP [cytosol] + H+ [cytosol] + Phosphate [cytosol] + Salmochelin-S4-Fe-III [cytosol] | several | - | - | -
SALCHS4FER1: Salmochelin S4 Fe III reduction Fe III unloading | FADH2 + 2 Salmochelin-S4-Fe-III → FAD + 2 Fe2+ + 2 H+ + 2 Salmochelin-S4 | cytosol | - | - | -
SALCHS4tex: Salmochelin S4 transport secretion periplasm | H+ [periplasm] + Salmochelin-S4 [periplasm] → H+ [cytosol] + Salmochelin-S4 [extracellular space] | several | - | - | -
SULabcpp: Sulfate transport via ABC system (periplasm) | ATP [cytosol] + H2O [cytosol] + Sulfate [periplasm] → ADP [cytosol] + H+ [cytosol] + Phosphate [cytosol] + Sulfate [cytosol] | several | 3.6.3.25 | WP_018304285.1 and WP_018304286.1 and WP_018304287.1 | -
CD2t3pp: Cadmium (Cd+2) transport out via proton antiport (periplasm) | Cadmium [cytosol] + H+ [periplasm] → H+ [cytosol] + Cadmium [periplasm] | several | - | WP_018304696.1 | -
CD2tpp: Cadmium (+2) transport in via permease (no H+) | Cadmium [periplasm] → Cadmium [cytosol] | several | - | WP_018301978.1 or WP_018303607.1 | -
COBALT2t3pp: Cobalt (Co+2) transport out via proton antiport (periplasm) | Co2+ [cytosol] + H+ [periplasm] → H+ [cytosol] + Co2+ [periplasm] | several | - | WP_018304696.1 | -
COBALT2tpp: Cobalt transport in via permease (no H+) | Co2+ [periplasm] → Co2+ [cytosol] | several | - | WP_018301978.1 or WP_018303607.1 | -
CU2abcpp: Copper (Cu+2) ABC transporter (periplasm) | ATP [cytosol] + Cu2+ [cytosol] + H2O [cytosol] → ADP [cytosol] + H+ [cytosol] + Phosphate [cytosol] + Cu2+ [periplasm] | several | 3.6.3.4 | WP_018303305.1 | -
CU2tpp: Copper transport in via permease (no H+) | Cu2+ [periplasm] → Cu2+ [cytosol] | several | - | WP_018301978.1 or WP_018303607.1 | -
Kt2pp: Potassium transport in via proton symport (periplasm) | H+ [periplasm] + Potassium [periplasm] → H+ [cytosol] + Potassium [cytosol] | several | - | WP_018303175.1 or (WP_018302503.1 and WP_018303175.1) | -
Kt3pp: Potassium transport out via proton antiport (periplasm) | Potassium [cytosol] + H+ [periplasm] → H+ [cytosol] + Potassium [periplasm] | several | - | WP_018301631.1 or WP_018303478.1 or WP_026198519.1 | -
MN2t3pp: Manganese (Mn+2) transport out via proton antiport (periplasm) | Mn2+ [cytosol] + H+ [periplasm] → H+ [cytosol] + Mn2+ [periplasm] | several | - | WP_018304696.1 | -
MN2tpp: Manganese transport in via permease (no H+) | Mn2+ [periplasm] → Mn2+ [cytosol] | several | - | WP_018301978.1 or WP_018303607.1 | -
MNabc_1: Manganese Mn2 transport via ABC system periplasm | ATP [cytosol] + H2O [cytosol] + Mn2+ [periplasm] → ADP [cytosol] + H+ [cytosol] + Mn2+ [cytosol] + Phosphate [cytosol] | several | 3.6.3.35 | WP_018303518.1 and WP_018303519.1 and WP_018303520.1 and WP_018303521.1 | -
ZN2t3pp: Zinc (Zn+2) transport out via proton antiport (periplasm) | Zinc [cytosol] + H+ [periplasm] → H+ [cytosol] + Zinc [periplasm] | several | - | WP_018304696.1 | -
ZN2tpp: Zinc transport in via permease (no H+) | Zinc [periplasm] → Zinc [cytosol] | several | - | WP_018301978.1 or WP_018303607.1 | -
ZNabcpp: Zinc (Zn+2) transport via ABC system (periplasm) | ATP [cytosol] + H2O [cytosol] + Zinc [periplasm] → ADP [cytosol] + H+ [cytosol] + Phosphate [cytosol] + Zinc [cytosol] | several | 3.6.3.5 | (WP_018301528.1 and WP_018304826.1 and WP_018304829.1) or (WP_018302089.1 and WP_018304826.1 and WP_018304829.1) or (WP_018304826.1 and WP_018304828.1 and WP_018304829.1) | -